Quinolate metabolism in Semnornis frantzii

Class: Secondary metabolite metabolism. Proteins placed by automatic annotation (unreviewed entries).

Member: aminocarboxymuconate-semialdehyde decarboxylase (EC 4.1.1.45). Genes: Acmsd (SEMFRA_R00907, A0A7L2IIT6)
  (2Z,4Z)-2-amino-3-carboxymuconate 6-semialdehyde + H(+) = 2-aminomuconate 6-semialdehyde + CO2 [RHEA:16557]
